L-lysine degradation via saccharopine pathway in Gallus gallus

Class: Amino-acid degradation. Proteins placed by automatic annotation (unreviewed entries).

Other members. Genes: RCJMB04_39i8 (Q5F326)
